Organism: Plasmodium reichenowi. Proteins placed by automatic annotation (unreviewed entries).

Other members. Genes: PRCDC_0623100 (A0A060RQ11), PRCDC_0909100 (A0A060RS64), PRCDC_0933300 (A0A060RT03), PRCDC_1127200 (A0A060RUP9), PIGH (PRCDC_1139800, A0A060RVC8), PIG-M (PRCDC_1210200, A0A060RVJ1), PRCDC_1246700 (A0A060RWL0), PRCDC_1248000 (A0A060S1N1), PRCDC_1329700 (A0A060S2Y0)

Pathway: glycosylphosphatidylinositol-anchor biosynthesis (glycolipid biosynthesis) in Plasmodium reichenowi.
